Organism: Cucumis sativus
Source: PlantRegMap
Method: promoter scan with the factor's binding motif, no further support

Genes with the motif in their promoter (210):
Cucsa.004630, Cucsa.006240, Cucsa.007220, Cucsa.010840, Cucsa.010980, Cucsa.017280, Cucsa.025230, Cucsa.025240, Cucsa.034520, Cucsa.038060, Cucsa.040400, Cucsa.042580, Cucsa.043610, Cucsa.045420, Cucsa.045800, Cucsa.045810, Cucsa.045840, Cucsa.046140, Cucsa.046900, Cucsa.047350, Cucsa.047510, Cucsa.047550, Cucsa.047830, Cucsa.048000, Cucsa.048430,
Cucsa.050250, Cucsa.056520, Cucsa.058980, Cucsa.061990, Cucsa.066920, Cucsa.070240, Cucsa.072970, Cucsa.074330, Cucsa.074530, Cucsa.075880, Cucsa.076230, Cucsa.083540, Cucsa.086140, Cucsa.089630, Cucsa.095300, Cucsa.095500, Cucsa.096390, Cucsa.097060, Cucsa.099150, Cucsa.099260, Cucsa.099320, Cucsa.100880, Cucsa.103010, Cucsa.103020, Cucsa.103360,
Cucsa.104550, Cucsa.104690, Cucsa.105550, Cucsa.105910, Cucsa.106710, Cucsa.107870, Cucsa.109750, Cucsa.111250, Cucsa.111950, Cucsa.112870, Cucsa.113610, Cucsa.116700, Cucsa.117130, Cucsa.120530, Cucsa.120760, Cucsa.122680, Cucsa.122720, Cucsa.124990, Cucsa.126240, Cucsa.126880, Cucsa.127370, Cucsa.128060, Cucsa.128420, Cucsa.130740, Cucsa.132910,
Cucsa.133170, Cucsa.133370, Cucsa.134610, Cucsa.134670, Cucsa.136520, Cucsa.138970, Cucsa.139100, Cucsa.140250, Cucsa.140740, Cucsa.142870, Cucsa.144290, Cucsa.148030, Cucsa.149490, Cucsa.151640, Cucsa.152710, Cucsa.153180, Cucsa.157370, Cucsa.157880, Cucsa.157890, Cucsa.160660, Cucsa.163250, Cucsa.164210, Cucsa.164910, Cucsa.167550, Cucsa.169470,
Cucsa.172270, Cucsa.175580, Cucsa.178310, Cucsa.178540, Cucsa.179780, Cucsa.179900, Cucsa.185310, Cucsa.188600, Cucsa.196230, Cucsa.197530, Cucsa.202530, Cucsa.205420, Cucsa.207420, Cucsa.207490, Cucsa.212790, Cucsa.213250, Cucsa.219710, Cucsa.219810, Cucsa.220200, Cucsa.230720, Cucsa.232440, Cucsa.234030, Cucsa.234040, Cucsa.236460, Cucsa.237870,
Cucsa.238470, Cucsa.240350, Cucsa.241970, Cucsa.242090, Cucsa.245720, Cucsa.248460, Cucsa.251310, Cucsa.251800, Cucsa.252130, Cucsa.252380, Cucsa.257300, Cucsa.257860, Cucsa.258640, Cucsa.259600, Cucsa.259620, Cucsa.271880, Cucsa.273010, Cucsa.273140, Cucsa.273840, Cucsa.274380, Cucsa.275350, Cucsa.275570, Cucsa.281070, Cucsa.281470, Cucsa.283310,
Cucsa.283520, Cucsa.283570, Cucsa.284480, Cucsa.285360, Cucsa.285500, Cucsa.286590, Cucsa.288960, Cucsa.289200, Cucsa.302810, Cucsa.303420, Cucsa.303810, Cucsa.307430, Cucsa.309460, Cucsa.311720, Cucsa.319630, Cucsa.320820, Cucsa.321800, Cucsa.322060, Cucsa.325830, Cucsa.325980, Cucsa.327670, Cucsa.327950, Cucsa.330490, Cucsa.336940, Cucsa.338210,
Cucsa.338450, Cucsa.339000, Cucsa.339700, Cucsa.339940, Cucsa.340090, Cucsa.341420, Cucsa.343160, Cucsa.346010, Cucsa.348680, Cucsa.349710, Cucsa.353530, Cucsa.356410, Cucsa.358940, Cucsa.358980, Cucsa.360510, Cucsa.362210, Cucsa.365090, Cucsa.366380, Cucsa.366850, Cucsa.366860, Cucsa.367920, Cucsa.369200, Cucsa.370460, Cucsa.377790, Cucsa.378180,
Cucsa.382020, Cucsa.383050, Cucsa.385010, Cucsa.386090, Cucsa.392140, Cucsa.393960, Cucsa.394270, Cucsa.394610, Cucsa.395510, Cucsa.397270

Regulon: Cucsa.285620 targets
